# High affinity immunoglobulin epsilon receptor

Organism: Bos taurus

## Subunits
Low affinity immunoglobulin gamma Fc region receptor III (FCGR3, UniProt P79107). Is a receptor for the Fc region of IgG. Binds complexed or aggregated IgG and also monomeric IgG. Also mediates antibody-dependent cellular toxicity (By similarity).
Membrane spanning 4-domains A2 (MS4A2, UniProt E1BNU1)
High affinity immunoglobulin epsilon receptor subunit gamma (FCER1G, UniProt Q3SZX3), 2 copies. Adapter protein containing an immunoreceptor tyrosine-based activation motif (ITAM) that transduces activation signals from various immunoreceptors. As a component of the high-affinity immunoglobulin E (IgE) receptor, mediates allergic inflammatory signaling in mast cells. As a constitutive component of interleukin-3 receptor complex, selectively mediates interleukin 4/IL4 production by basophils priming T-cells toward effector T-helper 2 subset. Associates with pattern recognition receptors CLEC4D and CLEC4E to form a functional signaling complex in myeloid cells. Binding of mycobacterial trehalose 6,6'-dimycolate (TDM) to this receptor complex leads to phosphorylation of ITAM, triggering activation of SYK, CARD9 and NF-kappa-B, consequently driving maturation of antigen-presenting cells and shaping antigen-specific priming of T-cells toward effector T-helper 1 and T-helper 17 cell subtypes. May function cooperatively with other activating receptors. Functionally linked to integrin beta-2/ITGB2-mediated neutrophil activation. Also involved in integrin alpha-2/ITGA2-mediated platelet activation.

## Reactions it takes part in
High affinity immunoglobulin epsilon receptor + Tyrosine-protein kinase Lyn => Tyrosine-protein kinase BTK + Tyrosine-protein kinase Fyn
High affinity immunoglobulin epsilon receptor + Tyrosine-protein kinase SYK => GRB2-associated-binding protein 2 + 1-phosphatidylinositol 4,5-bisphosphate phosphodiesterase gamma-1 + Phosphatidylinositol 3-kinase + Lymphocyte cytosolic protein 2 + Guanine nucleotide exchange factor VAV3 + Linker for activation of T-cells family member 1